Regulon: Brast06G123900 targets
Species: Brachypodium stacei
Database: PlantRegMap
Method: promoter motif matches that lie in conserved elements or pass the FunTFBS conservation filter

Targets with a functional binding site (FunTFBS) (8):
Brast01G392800, Brast03G115400, Brast06G099000, Brast08G055300, Brast08G057000, Brast08G105900, Brast08G162800, Brast08G215100

Targets with a motif in a conserved element (34):
Brast01G017600 Brast01G017700 Brast01G087400 Brast01G097400 Brast01G099600 Brast01G140700 Brast01G148700 Brast01G368200 Brast01G414100 Brast01G414200 Brast02G099200 Brast02G119200 Brast02G147000 Brast03G018400 Brast03G195300 Brast03G235100 Brast03G250400 Brast03G253800 Brast04G028000 Brast04G030500 Brast04G039500 Brast04G072300 Brast04G089900 Brast04G115100 Brast04G243900
Brast05G051500 Brast05G135000 Brast05G184500 Brast06G155100 Brast08G059300 Brast08G059400 Brast08G164400 Brast09G151600 Brast10G098200
